EMBL GEMs Bartonella apis BBC0122: Alternate Carbon Metabolism
Organism: Bartonella apis BBC0122
52 reactions and 39 genes.
The model file names no subsystems; reactions are grouped by the subsystem or pathway that their identifiers have in BiGG, VMH, KEGG or MetaCyc, so a group may be only a fragment of its pathway.

reaction | equation | compartment | EC | gene rule | PMID
2HH24DDH1: 2hh24dd hydratase | H2O + 2-Hydroxyhepta-2-4-dienedioate => 2,4-Dihydroxyhept-2-enedioate | cytosol | - | WP_077993670.1 | -
DHEDAA: 2,4-dihydroxyhept-2-ene-1,7-dioic acid aldolase | 2,4-Dihydroxyhept-2-enedioate => Pyruvate + Succinic semialdehyde | cytosol | 4.1.2.52 | WP_077990776.1 | -
A5PISO: Arabinose-5-phosphate isomerase | D-Ribulose 5-phosphate <=> D-Arabinose 5-phosphate | cytosol | 5.3.1.13 | WP_077994456.1 | -
ACM6PH: N-acetylmuramate 6-phosphate hydrolase | N-acetylmuramate 6-phosphate + H2O => N-Acetyl-D-glucosamine 6-phosphate + D-Lactate | cytosol | 4.2.1.126 | - | -
ALCD1: Alcohol dehydrogenase (methanol) | Methanol + NAD+ <=> Formaldehyde + H+ + NADH | cytosol | 1.1.1.244 | WP_077991259.1 | -
ALCD19: Alcohol dehydrogenase (glycerol) | D-Glyceraldehyde + H+ + NADH <=> Glycerol + NAD+ | cytosol | 1.1.1.72 | WP_077992885.1 | -
GLYK: Glycerol kinase | ATP + Glycerol => ADP + Glycerol 3-phosphate + H+ | cytosol | 2.7.1.30 | WP_077990458.1 | -
G3PD2: Glycerol-3-phosphate dehydrogenase (NADP) | Glycerol 3-phosphate + NADP+ <=> Dihydroxyacetone phosphate + H+ + NADPH | cytosol | 1.1.1.94 | WP_077994208.1 | -
ALCD4: Alcohol dehydrogenase (butanol) | NAD+ + Butanol <=> Butanal + H+ + NADH | cytosol | 1.1.1, 1.1.1.- | WP_077991259.1 or WP_077992885.1 | -
ALDD4: Aldehyde dehydrogenase (butanal, NAD) | Butanal + H2O + NAD+ => Butyrate (n-C4:0) + 2 H+ + NADH | cytosol | - | WP_077993514.1 | -
ALDD19xr: Aldehyde dehydrogenase (phenylacetaldehyde, NAD) | H2O + NAD+ + Phenylacetaldehyde <=> 2 H+ + NADH + Phenylacetic acid | cytosol | 1.2.1.5 | WP_077993514.1 | -
PACCOAL: Phenylacetate-CoA ligase | ATP + CoA + Phenylacetic acid => AMP + Phenylacetyl-CoA + Diphosphate | cytosol | 6.2.1.30 | WP_077992650.1 | -
PACCOAE: Ring 1,2-phenylacetyl-CoA epoxidase (NADPH) | H+ + NADPH + O2 + Phenylacetyl-CoA => H2O + NADP+ + Ring 1,2-epoxyphenylacetyl-CoA | cytosol | - | - | -
REPHACCOAI: Ring 1,2-epoxyphenylacetyl-CoA isomerase (oxepin-CoA forming) | Ring 1,2-epoxyphenylacetyl-CoA <=> 2-oxepin-2(3H)-ylideneacetyl-CoA | cytosol | - | WP_077992654.1 | -
OXCOAHDH: Oxepin-CoA hydrolase/ 3-oxo-5,6-dehydrosuberyl-CoA semialdehyde dehydrogenase (NADP+) | 2-oxepin-2(3H)-ylideneacetyl-CoA + 2 H2O + NADP+ => 3-oxo-5,6-dehydrosuberyl-CoA + 2 H+ + NADPH | cytosol | - | WP_077992656.1 | -
OXDHCOAT: 3-oxo-5,6-dehydrosuberyl-CoA thiolase | 3-oxo-5,6-dehydrosuberyl-CoA + CoA => 2,3-dehydroadipyl-CoA + Acetyl-CoA | cytosol | 2.3.1.223 | WP_077990844.1 and WP_077992654.1 | -
DHACOAH: 2,3-dehydroadipyl-CoA hydratase | 2,3-dehydroadipyl-CoA + H2O <=> (3S)-3-Hydroxyadipyl-CoA | cytosol | 4.2.1.17 | WP_077990928.1 | -
HADPCOADH3: 3-hydroxyadipyl-CoA dehydrogenase (NAD+) | (3S)-3-Hydroxyadipyl-CoA + NAD+ <=> H+ + NADH + 3-Oxoadipyl-CoA | cytosol | 1.1.1.35 | - | -
HXCT: Acetyl-CoA:hexanoate-CoA transferase | Acetyl-CoA + Hexanoate (n-C6:0) => Acetate + Hexanoyl-CoA (n-C6:0CoA) | cytosol | 2.8.3.8 | - | -
ARABDI: L-fucose isomerase | D Arabinose <=> D-Ribulose | cytosol | 5.3.1.3 | WP_077990524.1 | -
CDGUNPD: 3,5-cyclic-nucleotide phosphodiesterase | H2O + Cyclic diguanosine monophosphate => H+ + 5-Phosphoguanylyl(3->5)guanosine | cytosol | - | WP_077990508.1 or WP_077990894.1 or WP_077991444.1 or WP_077992975.1 | -
CYTDH: Cytidine hydrolase | Cytidine + H2O => Cytosine + D-Ribose | cytosol | 3.2.2.8 | - | -
RBK: Ribokinase | ATP + D-Ribose => ADP + H+ + Alpha-D-Ribose 5-phosphate | cytosol | 2.7.1.15 | WP_077990468.1 | -
PPM: Phosphopentomutase | Alpha-D-Ribose 1-phosphate <=> Alpha-D-Ribose 5-phosphate | cytosol | 5.4.2, 5.4.2.2, 5.4.2.7 | WP_077994437.1 | -
FRUK: Fructose-1-phosphate kinase | ATP + D-Fructose 1-phosphate => ADP + D-Fructose 1,6-bisphosphate + H+ | cytosol | 2.7.1.56 | WP_077993189.1 | -
HPYRRx: Hydroxypyruvate reductase (NADH) | H+ + Hydroxypyruvate + NADH => (R)-Glycerate + NAD+ | cytosol | 1.1.1.81 | WP_077990218.1 or WP_077993856.1 or WP_077994293.1 | -
HPYRRy: Hydroxypyruvate reductase (NADPH) | H+ + Hydroxypyruvate + NADPH => (R)-Glycerate + NADP+ | cytosol | 1.1.1.81 | WP_077994293.1 | -
LCADi: Lactaldehyde dehydrogenase | H2O + L-Lactaldehyde + NAD+ => 2 H+ + L-Lactate + NADH | cytosol | 1.2.1.22 | WP_077991172.1 or WP_077993514.1 | -
LCARS: Lacaldehyde reductase (S-propane-1,2-diol forming) | H+ + L-Lactaldehyde + NADH <=> (S)-Propane-1,2-diol + NAD+ | cytosol | 1.1.1.77 | WP_077992885.1 | -
MALDDH: Malate decarboxylating oxidoreductase (decarboxylating) | D-Malate + NAD+ => CO2 + NADH + Pyruvate | cytosol | 1.1.1.83 | - | -
MCITD: 2-methylcitrate dehydratase | 2-Methylcitrate => Cis-2-Methylaconitate + H2O | cytosol | 4.2.1.79 | - | -
MICITDr: 2-methylisocitrate dehydratase | Cis-2-Methylaconitate + H2O <=> Methylisocitrate | cytosol | 4.2.1.99 | WP_077990582.1 | -
PGLYCP: Phosphoglycolate phosphatase | 2-Phosphoglycolate + H2O => Glycolate + Phosphate | cytosol | 3.1.3.18 | WP_077991842.1 or WP_077992478.1 | -
PGMT: Phosphoglucomutase | D-Glucose 1-phosphate <=> D-Glucose 6-phosphate | cytosol | 5.4.2.5 | WP_077991455.1 or WP_077994437.1 | -
PMANM: Phosphomannomutase | D-Mannose 1-phosphate <=> D-Mannose 6-phosphate | cytosol | 5.4.2.8 | WP_077993733.1 | -
POR3b: Pyruvate synthase | 2-Oxobutanoate + CoA + Ferredoxin (oxidized form 4:2) <=> CO2 + H+ + Propanoyl-CoA + Ferredoxin (reduced form 4:2) | cytosol | - | - | -
PPCSCT: Propanoyl-CoA: succinate CoA-transferase | Propanoyl-CoA + Succinate => Propionate (n-C3:0) + Succinyl-CoA | cytosol | 2.8.3.1 | WP_077993302.1 | -
ACCOAL: Acetate-CoA ligase (ADP-forming) | ATP + CoA + Propionate (n-C3:0) => ADP + Phosphate + Propanoyl-CoA | cytosol | 6.2.1.13 | WP_077994096.1 | -
PTA2: Phosphate acetyltransferase | Phosphate + Propanoyl-CoA => CoA + Propanoyl phosphate | cytosol | 2.3.1.8 | - | -
PPAKr: Propionate kinase | ADP + Propanoyl phosphate <=> ATP + Propionate (n-C3:0) | cytosol | 2.7.2.15 | WP_077994099.1 | -
PPM2: Phosphopentomutase 2 (deoxyribose) | 2-Deoxy-D-ribose 1-phosphate <=> 2-Deoxy-D-ribose 5-phosphate | cytosol | 5.4.2.7 | - | -
DRPA: Deoxyribose-phosphate aldolase | 2-Deoxy-D-ribose 5-phosphate => Acetaldehyde + Glyceraldehyde 3-phosphate | cytosol | 4.1.2.4 | - | -
ALDD2x: Aldehyde dehydrogenase (acetaldehyde, NAD) | Acetaldehyde + H2O + NAD+ => Acetate + 2 H+ + NADH | cytosol | 1.2.1.5 | WP_077993514.1 or WP_077993666.1 | -
TRE6PP: Trehalose-phosphatase | H2O + Alpha,alpha'-Trehalose 6-phosphate => Phosphate + Trehalose | cytosol | 3.1.3.12 | WP_077994099.1 | -
TREH: Alpha,alpha-trehalase | H2O + Trehalose => 2 D-Glucose | cytosol | 3.2.1.28 | - | -
XYLI2: Xylose isomerase | D-Glucose <=> D-Fructose | cytosol | 5.3.1.5 | - | -
HEX7: Hexokinase (D-fructose:ATP) | ATP + D-Fructose => ADP + D-Fructose 6-phosphate + H+ | cytosol | 2.7.1.4 | WP_077990468.1 | -
UDPG4E: UDPglucose 4-epimerase | UDPglucose <=> UDPgalactose | cytosol | 5.1.3.2 | WP_077991989.1 or WP_077993551.1 | -
GGGABADr: Gamma-glutamyl-gamma aminobutyric acid dehydrogenase | Gamma-glutamyl-gamma-butyraldehyde + H2O + NADP+ <=> Gamma-glutamyl-gamma aminobutyric acid + 2 H+ + NADPH | cytosol | 1.2.1.- | - | -
GGGABAH: Gamma-glutamyl-gamma-aminobutyric acid hydrolase | Gamma-glutamyl-gamma aminobutyric acid + H2O => 4-Aminobutanoate + L-Glutamate | cytosol | 3.5.1.94 | WP_077993779.1 | -
GGPTRCS: Gamma glutamyl putrescine synthase | ATP + L-Glutamate + Putrescine => ADP + Gamma-glutamyl-putrescine + H+ + Phosphate | cytosol | 6.3.1.11 | WP_077993828.1 | -
GGPTRCO: Gamma glutamyl putrescine oxidase | Gamma-glutamyl-putrescine + H2O + O2 => Gamma-glutamyl-gamma-butyraldehyde + Hydrogen peroxide + Ammonium | cytosol | - | WP_077994683.1 | -

Genes: WP_077993670.1, WP_077994456.1, WP_077994096.1, WP_077991259.1, WP_077992885.1, WP_077993514.1, WP_077993666.1, WP_077990524.1, WP_077990508.1, WP_077990894.1, WP_077991444.1, WP_077992975.1, WP_077990928.1, WP_077990776.1, WP_077993189.1, WP_077994208.1, WP_077993779.1, WP_077994683.1, WP_077993828.1, WP_077990458.1, WP_077990468.1, WP_077990218.1, WP_077993856.1, WP_077994293.1, WP_077991172.1, WP_077990582.1, WP_077992656.1, WP_077990844.1, WP_077992654.1, WP_077992650.1, WP_077991842.1, WP_077992478.1, WP_077991455.1, WP_077994437.1, WP_077993733.1, WP_077994099.1, WP_077993302.1, WP_077991989.1, WP_077993551.1